Murein Biosynthesis in Rickettsia australis str Cutlack
Subsystem of EMBL GEMs Rickettsia australis str Cutlack, a genome-scale metabolic model of Rickettsia australis str Cutlack. It holds 12 reactions and 6 genes.
The model file names no subsystems; reactions are grouped by the subsystem or pathway that their identifiers have in BiGG, VMH, KEGG or MetaCyc, so a group may be only a fragment of its pathway.

1. Murein D,D-carboxypeptidase (murein5p3p) (periplasm), EC 3.4.16.4
   H2O + Two linked disacharide pentapeptide and tripeptide murein units (uncrosslinked, middle of chain) → D-Alanine + Two linked disacharide tetrapeptide and tripeptide murein units (uncrosslinked, middle of chain)  (periplasm)
   Genes: WP_025999553.1

2. Murein L,D-carboxypeptidase (murein4p3p) (periplasm), EC 3.4.17.13
   H2O + Two linked disacharide tetrapeptide and tripeptide murein units (uncrosslinked, middle of chain) → D-Alanine + Two linked disacharide tripeptide murein units (uncrosslinked, middle of chain)  (periplasm)

3. Murein polymerizing transglycosylase
   2 Undecaprenyl-diphospho-N-acetylmuramoyl-(N-acetylglucosamine)-L-ala-D-glu-meso-2,6-diaminopimeloyl-D-ala-D-ala [cytosol] → 2 H+ [cytosol] + 2 Undecaprenyl diphosphate [cytosol] + Two linked disacharide pentapeptide murein units (uncrosslinked, middle of chain) [periplasm]
   Genes: WP_014412257.1 or WP_014412586.1 or WP_014413108.1 or (WP_014412548.1 and WP_014413108.1)

4. Murein crosslinking transpeptidase 1A:(A2pm->D-ala) (periplasm)
   Two linked disacharide pentapeptide murein units (uncrosslinked, middle of chain) → D-Alanine + Two disacharide linked murein units, pentapeptide crosslinked tetrapeptide (A2pm->D-ala) (middle of chain)  (periplasm)
   Genes: WP_014412586.1 or WP_014412588.1

5. Murein D,D-carboxypeptidase (murein5px4p) (periplasm), EC 3.4.16.4
   H2O + Two disacharide linked murein units, pentapeptide crosslinked tetrapeptide (A2pm->D-ala) (middle of chain) → D-Alanine + Two disacharide linked murein units, tetrapeptide corsslinked tetrapeptide (A2pm->D-ala) (middle of chain)  (periplasm)
   Genes: WP_025999553.1

6. Murein crosslinking transpeptidase 1B:(A2pm->A2pm) (periplasm)
   Two linked disacharide pentapeptide murein units (uncrosslinked, middle of chain) → D-Alanyl-D-alanine + Two disacharide linked murein units, pentapeptide corsslinked tripeptide (A2pm->A2pm) (middle of chain)  (periplasm)
   Genes: WP_014412588.1

7. Murein D,D-carboxypeptidase (murein5p5p) (periplasm), EC 3.4.16.4
   H2O + Two linked disacharide pentapeptide murein units (uncrosslinked, middle of chain) → D-Alanine + Two linked disacharide pentapeptide and tetrapeptide murein units (uncrosslinked, middle of chain)  (periplasm)
   Genes: WP_025999553.1

8. Murein D,D-carboxypeptidase (murein5p4p) (periplasm), EC 3.4.16.4
   H2O + Two linked disacharide pentapeptide and tetrapeptide murein units (uncrosslinked, middle of chain) → D-Alanine + Two linked disacharide tetrapeptide murein units (uncrosslinked, middle of chain)  (periplasm)
   Genes: WP_025999553.1

9. Murein L,D-carboxypeptidase (murein4p4p) (periplasm), EC 3.4.17.13
   H2O + Two linked disacharide tetrapeptide murein units (uncrosslinked, middle of chain) → D-Alanine + Two linked disacharide tetrapeptide and tripeptide murein units (uncrosslinked, middle of chain)  (periplasm)

10. Murein polymerizing transglycosylase 2 (three linked units)
   Undecaprenyl-diphospho-N-acetylmuramoyl-(N-acetylglucosamine)-L-ala-D-glu-meso-2,6-diaminopimeloyl-D-ala-D-ala [cytosol] + Two linked disacharide pentapeptide murein units (uncrosslinked, middle of chain) [periplasm] → H+ [cytosol] + Undecaprenyl diphosphate [cytosol] + Three linked disacharide pentapeptide murein units (uncrosslinked, middle of chain) [periplasm]
   Genes: WP_014413108.1 or (WP_014412548.1 and WP_014413108.1)

11. Murein crosslinking transpeptidase 1A:(A2pm->D-ala) (periplasm)
   Three linked disacharide pentapeptide murein units (uncrosslinked, middle of chain) → 2 D-Alanine + Three disacharide linked murein units (pentapeptide crosslinked tetrapeptide (A2pm->D-ala) tetrapeptide corsslinked tetrapeptide (A2pm->D-ala)) (middle of chain)  (periplasm)
   Genes: WP_014412586.1 or WP_014412588.1

12. Murein D,D-carboxypeptidase (murein5px4px4p) (periplasm), EC 3.4.16.4
   H2O + Three disacharide linked murein units (pentapeptide crosslinked tetrapeptide (A2pm->D-ala) tetrapeptide corsslinked tetrapeptide (A2pm->D-ala)) (middle of chain) → D-Alanine + Three disacharide linked murein units (tetrapeptide crosslinked tetrapeptide (A2pm->D-ala) & tetrapeptide corsslinked tetrapeptide (A2pm->D-ala)) (middle of chain)  (periplasm)
   Genes: WP_025999553.1